Glycolysis in Paraburkholderia xenovorans LB400

Genome GCF_000013645.1 (Betaproteobacteria); 12 of 18 orthologous groups present.

- Glk, Glucokinase (COG0837; EC 2.7.1.2): BXE_RS04845 (WP_007175889.1, 638 aa)
  D-glucose + ATP = D-glucose 6-phosphate + ADP + H(+)
- Pgi, Glucose-6-phosphate isomerase (COG0166; EC 5.3.1.9): BXE_RS10665 (WP_011488306.1, 540 aa)
  alpha-D-glucose 6-phosphate = beta-D-fructose 6-phosphate
- OxdD, Oxalate decarboxylase/archaeal phosphoglucose isomerase (COG2140; EC 5.3.1.9): BXE_RS35940 (WP_011493036.1, 175 aa)
  alpha-D-glucose 6-phosphate = beta-D-fructose 6-phosphate
- RbsK, 6-phosphofructokinase, ribokinase family (COG0524; EC 2.7.1.11): BXE_RS00875 (WP_011486558.1, 305 aa), BXE_RS10415 (WP_011488265.1, 316 aa), BXE_RS12125 (WP_011488594.1, 327 aa), BXE_RS15340 (WP_011489190.1, 680 aa), BXE_RS19230 (WP_011489881.1, 312 aa), BXE_RS30060 (WP_011491887.1, 325 aa), BXE_RS34025 (WP_011492662.1, 312 aa), BXE_RS42650 (WP_011494358.1, 320 aa), BXE_RS42705 (WP_011494368.1, 345 aa)
  beta-D-fructose 6-phosphate + ATP = beta-D-fructose 1,6-bisphosphate + ADP + H(+)
- Fba, Fructose bisphosphate aldolase, class II (COG0191; EC 4.1.2.13): BXE_RS18440 (WP_011489738.1, 354 aa), BXE_RS24970 (WP_011490909.1, 345 aa)
  beta-D-fructose 1,6-bisphosphate = D-glyceraldehyde 3-phosphate + dihydroxyacetone phosphate
- Fba1, Fructose bisphosphate aldolase, class I (COG3588; EC 4.1.2.13): BXE_RS30380 (WP_011491949.1, 339 aa)
  beta-D-fructose 1,6-bisphosphate = D-glyceraldehyde 3-phosphate + dihydroxyacetone phosphate
- TpiA, Triosephosphate isomerase (COG0149; EC 5.3.1.1): BXE_RS06005 (WP_011487492.1, 258 aa)
  D-glyceraldehyde 3-phosphate = dihydroxyacetone phosphate
- GapA, Glyceraldehyde-3-phosphate dehydrogenase (COG0057; EC 1.2.1.12): BXE_RS19040 (WP_011489846.1, 336 aa)
  D-glyceraldehyde 3-phosphate + phosphate + NAD(+) = (2R)-3-phospho-glyceroyl phosphate + NADH + H(+)
- Pgk, 3-phosphoglycerate kinase (COG0126; EC 2.7.2.3): BXE_RS18450 (WP_011489740.1, 397 aa)
  (2R)-3-phosphoglycerate + ATP = (2R)-3-phospho-glyceroyl phosphate + ADP
- GpmA, Phosphoglycerate mutase, BPG-dependent (COG0588; EC 5.4.2.11): BXE_RS01395 (WP_011486657.1, 248 aa), BXE_RS32050 (WP_011492280.1, 240 aa)
  (2R)-2-phosphoglycerate = (2R)-3-phosphoglycerate
- Eno, Enolase (COG0148; EC 4.2.1.11): BXE_RS14125 (WP_007181327.1, 427 aa)
  (2R)-2-phosphoglycerate = phosphoenolpyruvate + H2O
- PykF, Pyruvate kinase (COG0469; EC 2.7.1.40): BXE_RS18445 (WP_011489739.1, 478 aa)
  pyruvate + ATP = phosphoenolpyruvate + ADP + H(+)
Not found in this genome: Hxk (COG5026), PfkA (COG0205), Pfk2 (COG4809), FbaB (COG1830), GpmI (COG0696), ApgM (COG3635)
